Peptidoglycan biosynthesis in Myroides albus

Class: Cell wall biogenesis. Proteins placed by automatic annotation (unreviewed entries).

Member: D-alanine--D-alanine ligase (EC 6.3.2.4). Genes: ddl (GJV76_08235, A0A6I3LKT2)
  2 D-alanine + ATP = D-alanyl-D-alanine + ADP + phosphate + H(+) [RHEA:11224]
Member: UDP-N-acetylmuramate dehydrogenase (EC 1.3.1.98). Genes: murB (GJV76_12965, A0A6I3LQS3)
  UDP-N-acetyl-alpha-D-muramate + NADP(+) = UDP-N-acetyl-3-O-(1-carboxyvinyl)-alpha-D-glucosamine + NADPH + H(+) [RHEA:12248]
Member: glutamate racemase (EC 5.1.1.3). Genes: murI (GJV76_01450, A0A6I3LBJ2)
  L-glutamate = D-glutamate [RHEA:12813]
Member: UDP-N-acetylmuramoyl-L-alanine--D-glutamate ligase (EC 6.3.2.9). Genes: murD (GJV76_07990, A0A6I3LLC1)
  UDP-N-acetyl-alpha-D-muramoyl-L-alanine + D-glutamate + ATP = UDP-N-acetyl-alpha-D-muramoyl-L-alanyl-D-glutamate + ADP + phosphate + H(+) [RHEA:16429]
Member: UDP-N-acetylglucosamine 1-carboxyvinyltransferase (EC 2.5.1.7). Genes: murA (GJV76_06295, A0A6I3LKH5)
  phosphoenolpyruvate + UDP-N-acetyl-alpha-D-glucosamine = UDP-N-acetyl-3-O-(1-carboxyvinyl)-alpha-D-glucosamine + phosphate [RHEA:18681]
Member: UDP-N-acetylmuramate--L-alanine ligase (EC 6.3.2.8). Genes: murC (GJV76_08005, A0A6I3LIL3)
  UDP-N-acetyl-alpha-D-muramate + L-alanine + ATP = UDP-N-acetyl-alpha-D-muramoyl-L-alanine + ADP + phosphate + H(+) [RHEA:23372]
Member: UDP-N-acetylmuramoyl-L-alanyl-D-glutamate--2,6-diaminopimelate ligase (EC 6.3.2.13). Genes: murE (GJV76_07980, A0A6I3LHS5)
  UDP-N-acetyl-alpha-D-muramoyl-L-alanyl-D-glutamate + meso-2,6-diaminopimelate + ATP = UDP-N-acetyl-alpha-D-muramoyl-L-alanyl-gamma-D-glutamyl-meso-2,6-diaminopimelate + ADP + phosphate + H(+) [RHEA:23676]
Member: peptidoglycan glycosyltransferase (EC 2.4.99.28). Genes: mtgA (GJV76_01250, A0A6I3LKU7)
  [GlcNAc-(1->4)-Mur2Ac(oyl-L-Ala-gamma-D-Glu-L-Lys-D-Ala-D-Ala)](n)-di-trans,octa-cis-undecaprenyl diphosphate + beta-D-GlcNAc-(1->4)-Mur2Ac(oyl-L-Ala-gamma-D-Glu-L-Lys-D-Ala-D-Ala)-di-trans,octa-cis-undecaprenyl diphosphate = [GlcNAc-(1->4)-Mur2Ac(oyl-L-Ala-gamma-D-Glu-L-Lys-D-Ala-D-Ala)](n+1)-di-trans,octa-cis-undecaprenyl diphosphate + di-trans,octa-cis-undecaprenyl diphosphate + H(+) [RHEA:23708]
Member: UDP-N-acetylmuramoyl-tripeptide--D-alanyl-D-alanine ligase (EC 6.3.2.10). Genes: murF (GJV76_12925, A0A6I3LL02)
  D-alanyl-D-alanine + UDP-N-acetyl-alpha-D-muramoyl-L-alanyl-gamma-D-glutamyl-meso-2,6-diaminopimelate + ATP = UDP-N-acetyl-alpha-D-muramoyl-L-alanyl-gamma-D-glutamyl-meso-2,6-diaminopimeloyl-D-alanyl-D-alanine + ADP + phosphate + H(+) [RHEA:28374]
Member: phospho-N-acetylmuramoyl-pentapeptide-transferase (EC 2.7.8.13). Genes: mraY (GJV76_07985, A0A6I3LF27)
  UDP-N-acetyl-alpha-D-muramoyl-L-alanyl-gamma-D-glutamyl-meso-2,6-diaminopimeloyl-D-alanyl-D-alanine + di-trans,octa-cis-undecaprenyl phosphate = di-trans,octa-cis-undecaprenyl diphospho-N-acetyl-alpha-D-muramoyl-L-alanyl-D-glutamyl-meso-2,6-diaminopimeloyl-D-alanyl-D-alanine + UMP [RHEA:28386]
Member: undecaprenyldiphospho-muramoylpentapeptide beta-N-acetylglucosaminyltransferase (EC 2.4.1.227). Genes: murG (GJV76_08000, A0A6I3LPM3)
  di-trans,octa-cis-undecaprenyl diphospho-N-acetyl-alpha-D-muramoyl-L-alanyl-D-glutamyl-meso-2,6-diaminopimeloyl-D-alanyl-D-alanine + UDP-N-acetyl-alpha-D-glucosamine = di-trans,octa-cis-undecaprenyl diphospho-[N-acetyl-alpha-D-glucosaminyl-(1->4)]-N-acetyl-alpha-D-muramoyl-L-alanyl-D-glutamyl-meso-2,6-diaminopimeloyl-D-alanyl-D-alanine + UDP + H(+) [RHEA:31227]
Other members. Genes: GJV76_02035 (A0A6I3LL84)
